UDP-N-acetyl-alpha-D-glucosamine biosynthesis in Vibrio ouci

Class: Nucleotide-sugar biosynthesis. Proteins placed by automatic annotation (unreviewed entries).

Sub-pathway: UDP-N-acetyl-alpha-D-glucosamine from N-acetyl-alpha-D-glucosamine 1-phosphate
Step 1 of 1: UDP-N-acetylglucosamine diphosphorylase (EC 2.7.7.23); glucosamine-1-phosphate N-acetyltransferase (EC 2.3.1.157). Genes: glmU (ELS82_14680, A0A4Y8WCX3)
  N-acetyl-alpha-D-glucosamine 1-phosphate + UTP + H(+) = UDP-N-acetyl-alpha-D-glucosamine + diphosphate [RHEA:13509]
  alpha-D-glucosamine 1-phosphate + acetyl-CoA = N-acetyl-alpha-D-glucosamine 1-phosphate + CoA + H(+) [RHEA:13725]
